Organism: Symmachiella macrocystis. Proteins placed by automatic annotation (unreviewed entries).

Sub-pathway: prephenate from chorismate
Step 1 of 1: chorismate mutase (EC 5.4.99.5); prephenate dehydratase (EC 4.2.1.51). Genes: pheA (CA54_32510, A0A5C6BQV7)
  chorismate = prephenate [RHEA:13897]
  prephenate + H(+) = 3-phenylpyruvate + CO2 + H2O [RHEA:21648]

Pathway: prephenate biosynthesis (metabolic intermediate biosynthesis) in Symmachiella macrocystis.
